A KEGG organism pathway
Organism: Dermabacter jinjuensis (Prokaryotes > Bacteria > Actinomycetota > Dermabacter)
The steps and any description are KEGG's general ones. This genome's genes are matched to them by orthology.

## Genes
  COP05_04240: undecaprenyl-phosphate alpha-N-acetylglucosaminyl 1-phosphate transferase [K02851; EC 2.7.8.33, 2.7.8.35]

This pathway is O-Antigen repeat unit biosynthesis - Dermabacter jinjuensis.
KEGG pathway djj00542
Class: Metabolism > Glycan biosynthesis and metabolism

O-antigen is a repetitive glycan polymer synthesized as the most variable part in the lipopolysaccharide (LPS) biosynthesis (map00541). Structural diversity of O-antigen repeat units results from genetic diversity as summarized here for completely sequenced Escherichia coli genomes, many of which are for pathogenic strains.
